beta-Lactam resistance - Roseivirga spongicola
KEGG pathway rsr01501
Organism: Roseivirga spongicola (Prokaryotes > Bacteria > Bacteroidota > Roseivirga)
The steps and any description are KEGG's general ones. This genome's genes are matched to them by orthology.
Class: Human Diseases > Drug resistance: antimicrobial

The beta-lactam antibiotics are the most widely used group of antibiotics, which exert their effect by interfering with the structural crosslinking of peptidoglycans in bacterial cell walls. Over the past decades, a rapid increase in the number of beta-lactam-resistant clinical isolates is observed. Bacterial resistance to beta-lactam antibiotics can be achieved by any of the following strategies: producing inactivating enzymes called beta-lactamases, altering the beta-lactam targets of penicillin-binding proteins (PBPs), reducing transport of beta-lactams into the periplasmic space via changes in porins, and using the mechanisms for exclusion of beta-lactams by way of efflux pumps. Resistance may result from intrinsic properties of organisms, through gene mutations, and through plasmid- and transposon-specified genes.

## Interactions and regulation (reference wiring, genes placed by orthology)
* bla inhibits beta-Lactam antibiotics.
* beta-Lactam antibiotics inhibits T7867_06895 [mrcA]/T7867_12465 [mrcA]/T7867_12470 [mrcA], mrdA, T7867_09650 [ftsI] and the complex of T7867_03210 [acrB] + T7867_03215 [acrA] + T7867_03205 [tolC] group (T7867_03205 [tolC], T7867_11660 [tolC], T7867_12770 [tolC], T7867_19565 [tolC]).
* beta-Lactam antibiotics activates T7867_18310 [blaR1].
* T7867_18310 [blaR1] inhibits T7867_02985 [blaI] group (T7867_02985 [blaI], T7867_06735 [blaI], T7867_10420 [blaI], T7867_18305 [blaI], T7867_18385 [blaI]).

## Genes
* T7867_18310: M56 family metallopeptidase [K02172]
* T7867_02985: BlaI/MecI/CopY family transcriptional regulator [K02171]
* T7867_06735: BlaI/MecI/CopY family transcriptional regulator [K02171]
* T7867_10420: BlaI/MecI/CopY family transcriptional regulator [K02171]
* T7867_18305: BlaI/MecI/CopY family transcriptional regulator [K02171]
* T7867_18385: BlaI/MecI/CopY family transcriptional regulator [K02171]
* T7867_03215: efflux RND transporter periplasmic adaptor subunit [K03585]
* T7867_03210: efflux RND transporter permease subunit [K18138]
* T7867_03205: TolC family protein [K12340]
* T7867_11660: TolC family protein [K12340]
* T7867_12770: TolC family protein [K12340]
* T7867_19565: TolC family protein [K12340]
* T7867_06895: transglycosylase domain-containing protein [K05366; EC 2.4.99.28, 3.4.16.4]
* T7867_12465: PBP1A family penicillin-binding protein [K05366; EC 2.4.99.28, 3.4.16.4]
* T7867_12470: transglycosylase domain-containing protein [K05366; EC 2.4.99.28, 3.4.16.4]
* mrdA (T7867_07255): penicillin-binding protein 2 [K05515; EC 3.4.16.4]
* T7867_09650: penicillin-binding protein [K03587; EC 3.4.16.4]
* bla (T7867_13265): subclass B1 metallo-beta-lactamase [K17837; EC 3.5.2.6]
